Organism: Homo sapiens
Evidence: text mining, prediction, high-throughput screens or automatic expansion of pathway diagrams; not curated as such by hand

Text-mined or predicted regulation:
1. [this gene product] ([this gene product]) induces transcription of [this gene product] [ExTRI; PMID 11682631, 11944935, 16507635, 23259454, 9528987]
2. GATA6 (Transcription factor GATA-6) induces transcription of [this gene product] [GEREDB; PMID 11733512, 9915795]
3. BMAL1 (Basic helix-loop-helix ARNT-like protein 1) represses transcription of [this gene product] [GEREDB; PMID 12122016]
4. CLOCK (Circadian locomoter output cycles protein kaput) represses transcription of [this gene product] [GEREDB; PMID 12122016]
5. FOSB+JUN complex induces transcription of [this gene product] [ExTRI; PMID 20418387]
6. FOSB+JUNB complex induces transcription of [this gene product] [ExTRI; PMID 20418387]
7. FOSB+JUND complex induces transcription of [this gene product] [ExTRI; PMID 20418387]
8. FOSL1+JUN complex induces transcription of [this gene product] [ExTRI; PMID 20418387]
9. FOSL1+JUNB complex induces transcription of [this gene product] [ExTRI; PMID 20418387]
10. FOSL1+JUND complex induces transcription of [this gene product] [ExTRI; PMID 20418387]
11. FOSL2+JUN complex induces transcription of [this gene product] [ExTRI; PMID 20418387]
12. FOSL2+JUNB complex induces transcription of [this gene product] [ExTRI; PMID 20418387]
13. FOSL2+JUND complex induces transcription of [this gene product] [ExTRI; PMID 20418387]
14. FOS+JUN complex induces transcription of [this gene product] [ExTRI; PMID 20418387]
15. FOS+JUNB complex induces transcription of [this gene product] [ExTRI; PMID 20418387]
16. FOS+JUND complex induces transcription of [this gene product] [ExTRI; PMID 20418387]
17. GLI1 (Transcription activator GLI1) induces transcription of [this gene product] [GEREDB; PMID 9584120]
18. HOXB3 (Homeobox protein Hox-B3) induces transcription of [this gene product] [GEREDB, RegNetwork, TRED, DoRothEA confidence D; PMID 7913891]
19. JUN complex induces transcription of [this gene product] [ExTRI; PMID 20418387]
20. JUNB complex induces transcription of [this gene product] [ExTRI; PMID 20418387]
21. JUNB+JUND complex induces transcription of [this gene product] [ExTRI; PMID 20418387]
22. JUND complex induces transcription of [this gene product] [ExTRI; PMID 20418387]
23. JUN+JUNB complex induces transcription of [this gene product] [ExTRI; PMID 20418387]
24. JUN+JUND complex induces transcription of [this gene product] [ExTRI; PMID 20418387]
25. PAX6 (Paired box protein Pax-6) induces transcription of [this gene product] [GEREDB; PMID 11050125]
26. PAX8 (Paired box protein Pax-8) represses transcription of [this gene product] [GEREDB, RegNetwork, TRED, DoRothEA confidence D; PMID 16613988]
27. TP53 (Cellular tumor antigen p53) induces transcription of [this gene product] [ExTRI; PMID 23995788]
28. TTF1 (Transcription termination factor 1) induces transcription of [this gene product] [ExTRI; PMID 9588495]
29. Transcription factors without a cited paper, each regulates transcription of [this gene product]: AR, POU2F1, RARA, RARB, RARG [RegNetwork, TRED, DoRothEA confidence D]; CEBPA [PAZAR, DoRothEA confidence D]; CTBP2, SUZ12, TCF12 [ENCODE-proximal]; CTCF [ENCODE-proximal, PAZAR, DoRothEA confidence D]; EGR1 [JASPAR, PAZAR, DoRothEA confidence C]

Target: NKX2-1
Identifier: P43699
Protein name: Homeobox protein Nkx-2.1